Organism: Rattus norvegicus (translated from human by orthology)
Evidence: text mining, prediction, high-throughput screens or automatic expansion of pathway diagrams; not curated as such by hand

Text-mined or predicted regulation:
Transcription factors without a cited paper, each regulates transcription of [this gene product]: A0A8I5ZMQ8, A6IHU9, Foxa1, Gata3, Hnf4a, Tal1 [PAZAR, DoRothEA confidence D]; Ep300 [ENCODE-distal]

Target: Cnrip1
Identifier: Q5M7A7
Protein name: CB1 cannabinoid receptor-interacting protein 1